Path2Models BMID000000141679: Phenylalanine, tyrosine and tryptophan biosynthesis
Organism: Rickettsia massiliae (strain Mtu5)
7 reactions and 2 genes.
The model assigns no subsystems; reactions are grouped by the KEGG pathway of their KEGG reaction, so a group may be only a fragment of its pathway. Arrows are two-way because the pipeline did not curate directions.

- 2-oxoglutarate + L-tyrosine zwitterion <-> 3-(4-hydroxyphenyl)pyruvate + L-glutamate in the intracellular. L-tyrosine:2-oxoglutarate aminotransferase (EC 2.6.1.1, 2.6.1.5, 2.6.1.57, 2.6.1.9), encoded by RMA_0127.
- H(+) + H2O + dioxygen + L-tyrosine zwitterion <-> H(+) + NH4(+) + 3-(4-hydroxyphenyl)pyruvate + hydrogen peroxide in the intracellular. L-Tyrosine:oxygen oxidoreductase (deaminating) (EC 1.4.3.2), encoded by RMA_0127.
- pyruvate + L-tyrosine zwitterion <-> 3-(4-hydroxyphenyl)pyruvate + L-alanine zwitterion in the intracellular. L-tyrosine:pyruvate aminotransferase (EC 2.6.1.58), encoded by RMA_0127.
- pyruvate + L-phenylalanine <-> keto-phenylpyruvate + L-alanine zwitterion in the intracellular. L-phenylalanine:pyruvate aminotransferase (EC 2.6.1.58), encoded by RMA_0127.
- 2-oxoglutarate + L-phenylalanine <-> keto-phenylpyruvate + L-glutamate in the intracellular. L-Phenylalanine:2-oxoglutarate aminotransferase (EC 2.6.1.1, 2.6.1.24, 2.6.1.42, 2.6.1.5, 2.6.1.57, 2.6.1.58, 2.6.1.60, 2.6.1.7, 2.6.1.9), encoded by RMA_0127 or MetaCyc_GJD3_130_MONOMER.
- H2O + NAD(+) + L-phenylalanine <-> H(+) + NADH(2-) + NH4(+) + keto-phenylpyruvate in the intracellular. L-phenylalanine:NAD+ oxidoreductase (deaminating) (EC 1.4.1.20, 1.4.1.9), encoded by RMA_0127.
- H2O + dioxygen + L-phenylalanine <-> NH4(+) + keto-phenylpyruvate + hydrogen peroxide in the intracellular. L-Phenylalanine:oxygen oxidoreductase (deaminating) (EC 1.4.3.2), encoded by RMA_0127.

Genes: RMA_0127, MetaCyc_GJD3_130_MONOMER